Pathway: Citrate cycle (TCA cycle) - Oenococcus sp. UCMA 16435
KEGG pathway oen00020
Organism: Oenococcus sp. UCMA 16435 (Prokaryotes > Bacteria > Bacilli > Oenococcus)
The steps and any description are KEGG's general ones. This genome's genes are matched to them by orthology.
Class: Metabolism > Carbohydrate metabolism

The citrate cycle (TCA cycle, Krebs cycle) is an important aerobic pathway for the final steps of the oxidation of carbohydrates and fatty acids. The cycle starts with acetyl-CoA, the activated form of acetate, derived from glycolysis and pyruvate oxidation for carbohydrates and from beta oxidation of fatty acids. The two-carbon acetyl group in acetyl-CoA is transferred to the four-carbon compound of oxaloacetate to form the six-carbon compound of citrate. In a series of reactions two carbons in citrate are oxidized to CO2 and the reaction pathway supplies NADH for use in the oxidative phosphorylation and other metabolic processes. The pathway also supplies important precursor metabolites including 2-oxoglutarate. At the end of the cycle the remaining four-carbon part is transformed back to oxaloacetate. According to the genome sequence data, many organisms seem to lack genes for the full cycle, but contain genes for specific segments.

Pyruvate oxidation, pyruvate => acetyl-CoA (module M00307, complete in this genome):
1) Pyruvate + Thiamin diphosphate => 2-(alpha-Hydroxyethyl)thiamine diphosphate. Pyruvate + Thiamin diphosphate <=> 2-(alpha-Hydroxyethyl)thiamine diphosphate + CO2 (R00014, EC 1.2.4.1). Catalysed by pyruvate dehydrogenase E1 component subunit alpha: DSM07_07150; pyruvate dehydrogenase E1 component subunit beta: DSM07_07155.
2) 2-(alpha-Hydroxyethyl)thiamine diphosphate + Enzyme N6-(lipoyl)lysine <=> [Dihydrolipoyllysine-residue acetyltransferase] S-acetyldihydrolipoyllysine + Thiamin diphosphate (R03270, EC 1.2.4.1). Catalysed by pyruvate dehydrogenase E1 component subunit alpha: DSM07_07150; pyruvate dehydrogenase E1 component subunit beta: DSM07_07155.
3) [Dihydrolipoyllysine-residue acetyltransferase] S-acetyldihydrolipoyllysine <=> Acetyl-CoA + Enzyme N6-(dihydrolipoyl)lysine. Acetyl-CoA + Enzyme N6-(dihydrolipoyl)lysine <=> CoA + [Dihydrolipoyllysine-residue acetyltransferase] S-acetyldihydrolipoyllysine (R02569, EC 2.3.1.12). Catalysed by pyruvate dehydrogenase E2 component (dihydrolipoyllysine-residue acetyltransferase): DSM07_07160.
Alternative to steps 1-3: Pyruvate => Acetyl-CoA. Pyruvate + CoA + NAD+ <=> Acetyl-CoA + CO2 + NADH + H+ (R00209, EC 1.2.1.104). Catalysed by pyruvate dehydrogenase E1 component subunit alpha: DSM07_07150; pyruvate dehydrogenase E1 component subunit beta: DSM07_07155; dihydrolipoyl dehydrogenase: lpdA (DSM07_07165); pyruvate dehydrogenase E2 component (dihydrolipoyllysine-residue acetyltransferase): DSM07_07160.
4) Enzyme N6-(dihydrolipoyl)lysine <=> Enzyme N6-(lipoyl)lysine. Enzyme N6-(dihydrolipoyl)lysine + NAD+ <=> Enzyme N6-(lipoyl)lysine + NADH + H+ (R07618, EC 1.8.1.4). Catalysed by dihydrolipoyl dehydrogenase: lpdA.

Further reactions:
Fumarate <=> (S)-Malate. (S)-Malate <=> Fumarate + H2O (R01082, EC 4.2.1.2). Catalysed by fumarate hydratase, class II: DSM07_05745.

Compounds on the reference map, across all species:
Pyruvate; Acetyl-CoA; 2-Oxoglutarate; Oxaloacetate; Succinate; Thiamin diphosphate; Phosphoenolpyruvate; Succinyl-CoA; Fumarate; (S)-Malate; Citrate; Isocitrate; cis-Aconitate; 2-(alpha-Hydroxyethyl)thiamine diphosphate; Oxalosuccinate; 3-Carboxy-1-hydroxypropyl-ThPP; Enzyme N6-(lipoyl)lysine; Enzyme N6-(dihydrolipoyl)lysine; [Dihydrolipoyllysine-residue succinyltransferase] S-succinyldihydrolipoyllysine; [Dihydrolipoyllysine-residue acetyltransferase] S-acetyldihydrolipoyllysine

Modules complete in this genome:
Pyruvate oxidation, pyruvate => acetyl-CoA (M00307)

Related pathways:
Glycolysis / Gluconeogenesis; Ascorbate and aldarate metabolism; Fatty acid biosynthesis; Fatty acid degradation; Oxidative phosphorylation; Arginine biosynthesis; Alanine, aspartate and glutamate metabolism; Valine, leucine and isoleucine degradation; Tyrosine metabolism; D-Amino acid metabolism; Glyoxylate and dicarboxylate metabolism
